Organism: Daucus carota
Source: MapMan bin assignment (PLAZA 5.0)

Catalytic component NAA30 (1):
DCAR_014468

Auxiliary component NAA35 (1):
DCAR_009327

MapMan bin: Protein modification > acetylation > NatC N-terminal acetylase complex
Identifier: 18.2.3
Parent bin: Protein modification > acetylation
Child terms with annotated genes: Protein modification > acetylation > NatC N-terminal acetylase complex > catalytic component NAA30 (1); Protein modification > acetylation > NatC N-terminal acetylase complex > auxiliary component NAA35 (1)
